# Heyndrickxia coagulans CGD018

Carbohydrate-active enzymes of this genome, by CAZy family (locus or protein name [GenBank protein]).
Taxonomy ID: 1398
Lineage: cellular organisms; Bacteria; Bacillati; Bacillota; Bacilli; Caryophanales; Bacillaceae; Heyndrickxia
Glycoside Hydrolases (GH) in 25 proteins; GlycosylTransferases (GT) in 25 proteins; Carbohydrate Esterases (CE) in 8 proteins; Carbohydrate-Binding Modules (CBM) in 12 proteins

GH1
  HHU11_14410 (fragment) [QJE33691.1]
  HHU11_02025 [QJE31546.1]
GH3
  HHU11_06825 [QJE32362.1]
GH4
  HHU11_06945 (fragment) [QJE32380.1]
GH13
  HHU11_05745 [QJE32186.1]
  HHU11_05780 [QJE32192.1]
  HHU11_05025 [QJE32057.1]
  HHU11_03330 (TreC) [QJE31767.1]
GH15
  HHU11_12525 [QJE33990.1]
GH23
  HHU11_00360 [QJE31249.1]
GH25
  HHU11_01430 [QJE31444.1]
GH25+CBM50
  HHU11_03525 [QJE31799.1]
GH25+CBM50+CBM50
  HHU11_15350 [QJE33855.1]
GH36
  HHU11_01485 [QJE31454.1]
GH42
  HHU11_02335 [QJE31599.1]
GH65
  HHU11_01865 [QJE31517.1]
  HHU11_01980 [QJE31540.1]
  HHU11_05750 [QJE32187.1]
GH70
  HHU11_02515 [QJE33912.1]
GH170
  HHU11_07970 [QJE32558.1]
GH171
  HHU11_06815 [QJE32360.1]
GHnc
  HHU11_13070 [QJE33996.1]
GT2
  HHU11_00895 [QJE33890.1]
  HHU11_02605 (fragment) [QJE31637.1]
  HHU11_03035 [QJE31715.1]
  HHU11_06040 [QJE32225.1]
  HHU11_08785 (PgaC) [QJE33967.1]
  HHU11_00925 [QJE31355.1]
  HHU11_02855 [QJE31683.1]
  HHU11_03250 [QJE31752.1]
  HHU11_15520 [QJE33877.1]
GT4
  HHU11_09175 [QJE32746.1]
  HHU11_12025 (BshA) [QJE33265.1]
  HHU11_02610 [QJE31638.1]
GT5
  HHU11_12545 (GlgA) [QJE33360.1]
GT8
  HHU11_05085 [QJE32066.1]
GT26
  HHU11_01955 [QJE31535.1]
GT28
  HHU11_14580 (MurG) [QJE33720.1]
  HHU11_08580 [QJE32648.1]
  HHU11_08560 [QJE32644.1]
GT35
  HHU11_07845 [QJE32536.1]
GT51
  HHU11_05380 [QJE32120.1]
  HHU11_12085 [QJE33277.1]
  HHU11_08365 [QJE33962.1]
GT119
  HHU11_14585 (SpovE) [QJE33721.1]
  HHU11_08635 [QJE32657.1]
  HHU11_14775 [QJE33756.1]
CE4
  HHU11_08585 [QJE32649.1]
  HHU11_03990 [QJE31870.1]
  HHU11_08795 (IcaB) [QJE32688.1]
  HHU11_15550 [QJE33883.1]
  HHU11_09055 [QJE32728.1]
  HHU11_13820 [QJE34001.1]
  HHU11_07590 (PdaA) [QJE32493.1]
CE9
  HHU11_01320 (NagA) [QJE31426.1]
CBM34+GH13
  HHU11_05775 [QJE32191.1]
CBM50
  HHU11_14540 [QJE33712.1]
  HHU11_11750 [QJE33211.1]
  HHU11_10300 [QJE32938.1]
  HHU11_10490 (SafA) [QJE32972.1]
CBM50+CBM50
  HHU11_13300 [QJE33485.1]
CBM50+CBM50+CBM50
  HHU11_06790 [QJE32355.1]
CBM50+CBM50+CBM50+CBM50
  HHU11_01305 [QJE31423.1]
CBM50+CBM50+CBM50+GH18
  HHU11_11575 [QJE33177.1]
CBMnc+GH13
  HHU11_12530 (GlgB) [QJE33357.1]